External stimuli response > virus
Asparagus officinalis, MapMan bin assignment (PLAZA 5.0)

Identifier: 26.11
Parent bin: External stimuli response
Child terms with annotated genes: External stimuli response > virus > virus movement (2); External stimuli response > virus > tobamovirus multiplication (10); External stimuli response > virus > virus infection (2)

External stimuli response > virus > virus movement (2):
evm.TU.AsparagusV1_10.1941.V1.1 evm.TU.AsparagusV1_10.1889.V1.1

External stimuli response > virus > tobamovirus multiplication (10):
evm.TU.AsparagusV1_04.1739.V1.1, evm.TU.AsparagusV1_04.1744.V1.1, evm.TU.AsparagusV1_07.3764.V1.1, evm.TU.AsparagusV1_08.1215.V1.1, evm.TU.AsparagusV1_08.2141.V1.1, evm.TU.AsparagusV1_08.2841.V1.1, evm.TU.AsparagusV1_10.1768.V1.1, evm.TU.AsparagusV1_10.329.V1.1, evm.TU.AsparagusV1_Unassigned.1101.V1.1, evm.TU.AsparagusV1_Unassigned.721.V1.1

External stimuli response > virus > virus infection (2):
- evm.TU.AsparagusV1_01.671.V1.1
- evm.TU.AsparagusV1_08.839.V1.1
